Carbohydrate-active enzymes of one genome, by CAZy family (locus or protein name [GenBank protein]).
Glycoside Hydrolases (GH) in 15 proteins; GlycosylTransferases (GT) in 39 proteins; Carbohydrate Esterases (CE) in 3 proteins; Carbohydrate-Binding Modules (CBM) in 5 proteins

GH3 (1): FYA49_13125 (NagZ) [QGE74695.1]
GH23 (2): FYA49_01045 [QGE72556.1]; FYA49_05890 [QGE73426.1]
GH23+CBM50+CBM50 (1): FYA49_19560 [QGE75846.1]
GH31 (1): FYA49_18960 [QGE75742.1]
GH73 (1): FYA49_14510 (FlgJ) [QGE74933.1]
GH77 (1): FYA49_07330 (MalQ) [QGE73679.1]
GH102 (1): FYA49_21130 [QGE76136.1]
GH103 (2): FYA49_15875 (MltB) [QGE75170.1]; FYA49_16170 [QGE75221.1]
GHnc (3): FYA49_09895 [QGE74114.1]; FYA49_20580 [QGE76036.1]; FYA49_14185 (MltG) [QGE74875.1]
GT1 (1): FYA49_02465 [QGE72820.1]
GT2 (5): FYA49_10300 (PgaC) [QGE74183.1]; FYA49_13420 [QGE74743.1]; FYA49_18290 [QGE75620.1]; FYA49_06995 [QGE73619.1]; FYA49_19495 [QGE75834.1]
GT4 (16): FYA49_00770 [QGE72504.1]; FYA49_13415 [QGE74742.1]; FYA49_07015 [QGE73623.1]; FYA49_13430 [QGE74745.1]; FYA49_04045 [QGE73099.1]; FYA49_04060 [QGE73102.1]; FYA49_01005 [QGE72548.1]; FYA49_00705 [QGE72493.1]; FYA49_04065 [QGE73103.1]; FYA49_00785 [QGE72507.1]; FYA49_21500 [QGE76204.1]; FYA49_00750 [QGE76396.1]; FYA49_13400 [QGE74739.1]; FYA49_00465 [QGE72447.1]; FYA49_01110 [QGE72569.1]; FYA49_04055 [QGE73101.1]
GT5 (1): FYA49_07370 (GlgA) [QGE73681.1]
GT9 (2): FYA49_00810 (WaaC) [QGE72512.1]; FYA49_13385 [QGE74736.1]
GT19 (1): FYA49_14275 (LpxB) [QGE74890.1]
GT28 (1): FYA49_19090 (MurG) [QGE75767.1]
GT30 (1): FYA49_00815 [QGE72513.1]
GT51 (4): FYA49_20010 (MtgA) [QGE75929.1]; FYA49_13815 [QGE74814.1]; FYA49_08960 (PbpC) [QGE76463.1]; FYA49_00380 [QGE72431.1]
GT104 (1): FYA49_09915 (EarP) [QGE74118.1]
GT119 (2): FYA49_19095 (FtsW) [QGE75768.1]; FYA49_20645 (RodA) [QGE76048.1]
GT121 (1): FYA49_17670 [QGE75503.1]
GTnc (3): FYA49_00680 [QGE72488.1]; FYA49_00745 [QGE72500.1]; FYA49_17675 [QGE75504.1]
CE4 (1): FYA49_03515 [QGE73005.1]
CE4+GH153 (1): FYA49_10295 (PgaB) [QGE74182.1]
CE11 (1): FYA49_19060 [QGE75761.1]
CBM48+GH13 (1): FYA49_07355 (GlgB) [QGE73680.1]
CBM50 (3): FYA49_06565 [QGE73547.1]; FYA49_00115 [QGE72380.1]; FYA49_02575 (LysM) [QGE72837.1]

The entry described above is Bordetella parapertussis H100.